XMP biosynthesis via salvage pathway in Isobaculum melis

Class: Purine metabolism. Proteins placed by automatic annotation (unreviewed entries).

Sub-pathway: XMP from xanthine
Step 1 of 1: xanthine phosphoribosyltransferase (EC 2.4.2.22). Genes: xpt (SAMN04488559_10238, A0A1H9QF31), xpt (SAMN04488559_10372, A0A1H9R5P0)
  XMP + diphosphate = xanthine + 5-phospho-alpha-D-ribose 1-diphosphate [RHEA:10800]
